Predicted complex DNAJC10-FBLN5-LTBP4
Organism: Homo sapiens
Complex Portal accession: CPX-14827

Components:
- DNAJC10 (Endoplasmic reticulum disulfide reductase DNAJC10, UniProt Q8IXB1)
- LTBP4 (Latent-transforming growth factor beta-binding protein 4, UniProt Q8N2S1)
- FBLN5 (Fibulin-5, UniProt Q9UBX5)

hu.MAP: huMAP3_10515.1
Evidence: machine learning method evidence used in automatic assertion (ECO:0008004)